# altered clathrin-dependent synaptic vesicle endocytosis

Organism: Sus scrofa
Source: Rat Genome Database Pathway Ontology annotations
Evidence codes: ISO sequence orthology

Alterations in any of the mechanisms underlying the clathrin-dependent endocytosis of synaptic vesicles.

Genes annotated directly (2):
- DNAJC6 (DnaJ heat shock protein family (Hsp40) member C6): ISO PMID:25302295
- SYNJ1 (synaptojanin 1): ISO PMID:25302295

Identifier: PW:0002433
Parent terms: is a altered synaptic vesicle endocytosis pathway; is a clathrin-dependent synaptic vesicle endocytosis
